A KEGG organism pathway
Organism: Serratia grimesii (Prokaryotes > Bacteria > Enterobacteria > Serratia)
Genes are placed on KEGG's reference pathway by orthology. The organism may not use every step.
Only part of this genome's gene assignments is listed here.

Interactions and regulation (reference wiring, genes placed by orthology)
* Key: -> activation, -| inhibition, => induced expression, =| repressed expression, --- binding, -+- dissociation, ..> indirect effect, -/- lost interaction, ... state change.
* Orthophosphate is linked to phoR (relation type not given)
* phoR -> phoB (phosphorylation)
* phoB => phoA
* Nitrate/Nitrite is linked to narX_1 and narX_2 (relation type not given)
* narX_1 -> narL_2 (phosphorylation)
* narL_2 =| frdA; frdB; frdC; frdD
* narL_2 => narG; narH; narI
* narX_2 -> narL_3; narL_2 (phosphorylation)
* Magnesium cation is linked to phoQ (relation type not given)
* phoQ -> phoP_1 (phosphorylation)
* phoP_1 => ompX_2; phoC_1/phoC_2
* Polymyxin B is linked to phoQ (relation type not given)
* Potassium cation is linked to envZ (relation type not given)
* envZ -> ompR_3 (phosphorylation)
* ompR_3 => ompC; ompN
* D-Glucose 6-phosphate is linked to uhpC (relation type not given)
* uhpC -> nreB
* rstB -> rstA (phosphorylation)
* creC -> creB (phosphorylation)
* mzrA -> envZ
* D-Glucose is linked to the complex of rcsC + rcsF (relation type not given)
* the complex of rcsC + rcsF -> rcsD (phosphorylation)
* rcsD -> the complex of rcsA_2 + rcsB_2 (phosphorylation)
* csrA => barA
* barA -> uvrY_1 (phosphorylation)
* Copper is linked to czcS (relation type not given)
* baeS -> baeR (phosphorylation)
* baeR => mdtD_2; acrB_2
* baeR =| mdtA; mdtB; mdtC
* basR => arnB
* bvgA => ampC_1
* L-Noradrenaline/L-Adrenaline -> qseC_3
* qseC_3 -> qseB_2 (phosphorylation)
* qseB_2 => fliC; fliA; motA; flhD; flhC
* Potassium cation -> kdpD
* kdpD -> kdpE (phosphorylation)
* kdpE => kdpA; kdpB; kdpC
* Ubiquinone/Menaquinone/2-Demethylmenaquinone -| arcB
* arcB -> arcA_2 (phosphorylation)
* tctD => SGBXF1_03408 [tctB]
* glnD -> glnB
* glnB -> glnL
* glnL -> ntrC (phosphorylation)
* ntrC => glnA
* Nitrogen is linked to glnL (relation type not given)
* L-Noradrenaline/L-Adrenaline is linked to qseC_3 (relation type not given)
* qseC_3 -> glrK (indirect effect)
* glrK -> the complex of qseF + rpoN (phosphorylation)
* the complex of cheA + tar group (tar, tsr_2, tsr_1, tap) -> cheY; cheB (phosphorylation)
* cheB -| tar group (demethylation)
* cheR -> tar group (methylation)
* Citrate is linked to citA (relation type not given)
* citA -> dpiA/citB (phosphorylation)
* dpiA/citB => citC; citD; mcl2/citE; citF; citX; citG
* Fumarate is linked to dcuS (relation type not given)
* dcuS -> dcuR (phosphorylation)
* dcuR => dcuB
* Tetrathionate is linked to ttrS (relation type not given)
* ttrS -> ttrR (phosphorylation)
* ttrR => ttrA; ttrB; ttrC
* Pyruvate -> yehU
* yehU -> yehT (phosphorylation)
* yehT => yjiY
* Pyruvate -> ypdA
* ypdA -> ypdB (phosphorylation)
* ypdB => yhjX
* flgM -| fliA

Genes
* maeA (SGBXF1_01533): malate dehydrogenase (oxaloacetate-decarboxylating) [K00027; EC 1.1.1.38]
* frdA (SGBXF1_00358): succinate dehydrogenase flavoprotein subunit [K00244; EC 1.3.5.1]
* frdB (SGBXF1_00357): succinate dehydrogenase iron-sulfur subunit [K00245; EC 1.3.5.1]
* frdC (SGBXF1_00356): succinate dehydrogenase subunit C [K00246]
* frdD (SGBXF1_00355): succinate dehydrogenase subunit D [K00247]
* narG (SGBXF1_02924): nitrate reductase / nitrite oxidoreductase, alpha subunit [K00370; EC 1.7.5.1, 1.7.99.-]
* narH (SGBXF1_02923): nitrate reductase / nitrite oxidoreductase, beta subunit [K00371; EC 1.7.5.1, 1.7.99.-]
* narI (SGBXF1_02921): nitrate reductase gamma subunit [K00374; EC 1.7.5.1, 1.7.99.-]
* cydX (SGBXF1_01206): cytochrome bd-I ubiquinol oxidase subunit X [K00424; EC 7.1.1.7]
* cydA_1 (SGBXF1_01204): cytochrome bd ubiquinol oxidase subunit I [K00425; EC 7.1.1.7]
* cydA_2 (SGBXF1_02910): cytochrome bd ubiquinol oxidase subunit I [K00425; EC 7.1.1.7]
* cydB (SGBXF1_01205): cytochrome bd ubiquinol oxidase subunit II [K00426; EC 7.1.1.7]
* appB (SGBXF1_02911): cytochrome bd ubiquinol oxidase subunit II [K00426; EC 7.1.1.7]
* cheR (SGBXF1_03015): chemotaxis protein methyltransferase CheR [K00575; EC 2.1.1.80]
* glnD (SGBXF1_03902): [protein-PII] uridylyltransferase [K00990; EC 2.7.7.59]
* phoA (SGBXF1_01496): alkaline phosphatase [K01077; EC 3.1.3.1]
* glsA2 (SGBXF1_04133): glutaminase [K01425; EC 3.5.1.2]
* ampC_1 (SGBXF1_02302): beta-lactamase class C [K01467; EC 3.5.2.6]
* kdpA (SGBXF1_01182): potassium-transporting ATPase potassium-binding subunit [K01546]
* kdpB (SGBXF1_01181): potassium-transporting ATPase ATP-binding subunit [K01547; EC 7.2.2.6]
* kdpC (SGBXF1_01180): potassium-transporting ATPase KdpC subunit [K01548]
* citF (SGBXF1_03200): citrate lyase subunit alpha / citrate CoA-transferase [K01643; EC 2.8.3.10]
* mcl2 (SGBXF1_03035): citrate lyase subunit beta / citryl-CoA lyase [K01644; EC 4.1.3.34]
* citE (SGBXF1_03201): citrate lyase subunit beta / citryl-CoA lyase [K01644; EC 4.1.3.34]
* citD (SGBXF1_03202): citrate lyase subunit gamma (acyl carrier protein) [K01646]
* wecB (SGBXF1_00174): UDP-N-acetylglucosamine 2-epimerase (non-hydrolysing) [K01791; EC 5.1.3.14]
* citC (SGBXF1_03203): [citrate (pro-3S)-lyase] ligase [K01910; EC 6.2.1.22]
* glnA (SGBXF1_04774): glutamine synthetase [K01915; EC 6.3.1.2]
* SGBXF1_01549: Polysaccharide biosynthesis/export protein [K01991]
* pstS_1 (SGBXF1_00028): phosphate transport system substrate-binding protein [K02040]
* pstS_2 (SGBXF1_00969): phosphate transport system substrate-binding protein [K02040]
* dnaA (SGBXF1_00048): chromosomal replication initiator protein [K02313]
* flgM (SGBXF1_03005): negative regulator of flagellin synthesis FlgM [K02398]
* flhC (SGBXF1_03022): flagellar transcriptional activator FlhC [K02402]
* flhD (SGBXF1_03023): flagellar transcriptional activator FlhD [K02403]
* fliA (SGBXF1_02970): RNA polymerase sigma factor FliA [K02405]
* fliC (SGBXF1_02971): flagellin [K02406]
* motA (SGBXF1_03021): chemotaxis protein MotA [K02556]
* rpoN (SGBXF1_04313): RNA polymerase sigma-54 factor [K03092]
* cheA (SGBXF1_03019): two-component system, chemotaxis family, sensor kinase CheA [K03407; EC 2.7.13.3]
* cheB (SGBXF1_03014): two-component system, chemotaxis family, protein-glutamate methylesterase/glutaminase [K03412; EC 3.1.1.61, 3.5.1.44]
* cheY (SGBXF1_03013): two-component system, chemotaxis family, chemotaxis protein CheY [K03413]
* torY (SGBXF1_03273): trimethylamine-N-oxide reductase (cytochrome c), cytochrome c-type subunit TorC [K03532]
* csrA (SGBXF1_00779): carbon storage regulator [K03563]
* glnB (SGBXF1_03714): nitrogen regulatory protein P-II 1 [K04751]
* degP (SGBXF1_00723): serine protease Do [K04771; EC 3.4.21.107]
* tar (SGBXF1_00405): methyl-accepting chemotaxis protein I, serine sensor receptor [K05874]
* tsr_2 (SGBXF1_03017): methyl-accepting chemotaxis protein I, serine sensor receptor [K05874]
* tsr_1 (SGBXF1_00083): methyl-accepting chemotaxis protein II, aspartate sensor receptor [K05875]
* tap (SGBXF1_03016): methyl-accepting chemotaxis protein IV, peptide sensor receptor [K05877]
* citX (SGBXF1_03199): holo-ACP synthase [K05964; EC 2.7.7.61]
* citG (SGBXF1_03198): triphosphoribosyl-dephospho-CoA synthase [K05966; EC 2.4.2.52]
* rcsF (SGBXF1_03865): RcsF protein [K06080]
* hiuH (SGBXF1_00861): 5-hydroxyisourate hydrolase [K07127; EC 3.5.2.17]
* yedY_3 (SGBXF1_04360): methionine sulfoxide reductase catalytic subunit [K07147; EC 1.8.-.-]
* ecpD (SGBXF1_01488): Chaperone protein EcpD precursor [K07346]
* phoR (SGBXF1_00968): two-component system, OmpR family, phosphate regulon sensor histidine kinase PhoR [K07636; EC 2.7.13.3]
* phoQ (SGBXF1_02039): two-component system, OmpR family, sensor histidine kinase PhoQ [K07637; EC 2.7.13.3]
* envZ (SGBXF1_04560): two-component system, OmpR family, osmolarity sensor histidine kinase EnvZ [K07638; EC 2.7.13.3]
* rstB (SGBXF1_02621): two-component system, OmpR family, sensor histidine kinase RstB [K07639; EC 2.7.13.3]
* cpxA_2 (SGBXF1_04718): two-component system, OmpR family, sensor histidine kinase CpxA [K07640; EC 2.7.13.3]
* creC (SGBXF1_03999): two-component system, OmpR family, sensor histidine kinase CreC [K07641; EC 2.7.13.3]
* baeS (SGBXF1_03624): two-component system, OmpR family, sensor histidine kinase BaeS [K07642; EC 2.7.13.3]
* czcS (SGBXF1_01465): two-component system, OmpR family, heavy metal sensor histidine kinase CusS [K07644; EC 2.7.13.3]
* qseC_3 (SGBXF1_04088): two-component system, OmpR family, sensor histidine kinase QseC [K07645; EC 2.7.13.3]
* kdpD (SGBXF1_01179): Sensor protein KdpD [K07646; EC 2.7.13.3]
* arcB (SGBXF1_04287): two-component system, OmpR family, aerobic respiration control sensor histidine kinase ArcB [K07648; EC 2.7.13.3]
* phoB (SGBXF1_00967): two-component system, OmpR family, phosphate regulon response regulator PhoB [K07657]
* ompR_3 (SGBXF1_04561): two-component system, OmpR family, phosphate regulon response regulator OmpR [K07659]
* phoP_1 (SGBXF1_02040): two-component system, OmpR family, response regulator PhoP [K07660]
* rstA (SGBXF1_02620): two-component system, OmpR family, response regulator RstA [K07661]
* creB (SGBXF1_04000): two-component system, OmpR family, catabolic regulation response regulator CreB [K07663]
* baeR (SGBXF1_03625): two-component system, OmpR family, response regulator BaeR [K07664]
* qseB_2 (SGBXF1_04089): two-component system, OmpR family, response regulator QseB [K07666]
* kdpE (SGBXF1_01178): two-component system, OmpR family, KDP operon response regulator KdpE [K07667]
* narX_1 (SGBXF1_02940): two-component system, NarL family, nitrate/nitrite sensor histidine kinase NarX [K07673; EC 2.7.13.3]
* narX_2 (SGBXF1_03564): two-component system, NarL family, nitrate/nitrite sensor histidine kinase NarQ [K07674; EC 2.7.13.3]
* nreB (SGBXF1_00145): two-component system, NarL family, sensor histidine kinase UhpB [K07675; EC 2.7.13.3]
* rcsD (SGBXF1_03331): two-component system, NarL family, sensor histidine kinase RcsD [K07676; EC 2.7.13.3]
* rcsC (SGBXF1_03333): two-component system, NarL family, capsular synthesis sensor histidine kinase RcsC [K07677; EC 2.7.13.3]
* barA (SGBXF1_00724): two-component system, NarL family, sensor histidine kinase BarA [K07678; EC 2.7.13.3]
* luxQ_1 (SGBXF1_01224): two-component system, NarL family, sensor histidine kinase EvgS [K07679; EC 2.7.13.3]
* narL_2 (SGBXF1_02941): two-component system, NarL family, nitrate/nitrite response regulator NarL [K07684]
* narL_3 (SGBXF1_03565): two-component system, NarL family, nitrate/nitrite response regulator NarP [K07685]
* rcsB_2 (SGBXF1_03332): two-component system, NarL family, captular synthesis response regulator RcsB [K07687]
* bvgA (SGBXF1_01225): two-component system, NarL family, response regulator, fimbrial Z protein, FimZ [K07688]
* uvrY_1 (SGBXF1_01857): two-component system, NarL family, invasion response regulator UvrY [K07689]
* citA (SGBXF1_03838): two-component system, CitB family, cit operon sensor histidine kinase CitA [K07700; EC 2.7.13.3]
* dcuS (SGBXF1_01981): two-component system, CitB family, sensor histidine kinase DcuS [K07701; EC 2.7.13.3]
* dpiA (SGBXF1_03204): two-component system, CitB family, response regulator CitB [K07702]
* citB (SGBXF1_03839): two-component system, CitB family, response regulator CitB [K07702]
* dcuR (SGBXF1_01980): two-component system, CitB family, response regulator DcuR [K07703]
* glnL (SGBXF1_04775): two-component system, NtrC family, nitrogen regulation sensor histidine kinase GlnL [K07708; EC 2.7.13.3]
* glrK (SGBXF1_03718): two-component system, NtrC family, sensor histidine kinase GlrK [K07711; EC 2.7.13.3]
* ntrC (SGBXF1_04776): two-component system, NtrC family, nitrogen regulation response regulator GlnG [K07712]
* qseF (SGBXF1_03716): two-component system, NtrC family, response regulator GlrR [K07715]
* basR (SGBXF1_00420): two-component system, OmpR family, response regulator BasR [K07771]
* arcA_2 (SGBXF1_00620): two-component system, OmpR family, aerobic respiration control protein ArcA [K07773]
* tctD (SGBXF1_03405): two-component system, OmpR family, response regulator TctD [K07774]
* rcsA_2 (SGBXF1_03068): LuxR family transcriptional regulator, capsular biosynthesis positive transcription factor [K07781]
* uhpC (SGBXF1_00146): MFS transporter, OPA family, sugar phosphate sensor protein UhpC [K07783]
* cusA (SGBXF1_03425): copper/silver efflux system protein [K07787]
* mdtB (SGBXF1_03621): multidrug efflux pump [K07788]
* mdtC (SGBXF1_03622): multidrug efflux pump [K07789]
* dcuB (SGBXF1_03978): anaerobic C4-dicarboxylate transporter DcuB [K07792]
* SGBXF1_03408: Tripartite tricarboxylate transporter TctB family protein [K07794]
* cusB (SGBXF1_03426): membrane fusion protein, copper/silver efflux system [K07798]
* mdtA (SGBXF1_03620): membrane fusion protein, multidrug efflux system [K07799]
* ompX_2 (SGBXF1_04166): putatice virulence related protein PagC [K07804]
* arnB (SGBXF1_02175): UDP-4-amino-4-deoxy-L-arabinose-oxoglutarate aminotransferase [K07806; EC 2.6.1.87]
* cusF (SGBXF1_03428): Cu(I)/Ag(I) efflux system periplasmic protein CusF [K07810]
* yhjX (SGBXF1_03475): MFS transporter, OFA family, oxalate/formate antiporter [K08177]
* ttrA (SGBXF1_00988): tetrathionate reductase subunit A [K08357]
* ttrB (SGBXF1_00986): tetrathionate reductase subunit B [K08358]
* ttrC (SGBXF1_00987): tetrathionate reductase subunit C [K08359]
* ddpX (SGBXF1_02381): zinc D-Ala-D-Ala dipeptidase [K08641; EC 3.4.13.22]
* phoC_1 (SGBXF1_00908): acid phosphatase (class A) [K09474; EC 3.1.3.2]
* phoC_2 (SGBXF1_01524): acid phosphatase (class A) [K09474; EC 3.1.3.2]
* ompC (SGBXF1_03328): outer membrane pore protein C [K09475]
* ompN (SGBXF1_01695): outer membrane pore protein F [K09476]
* gltI (SGBXF1_01141): glutamate/aspartate transport system substrate-binding protein [K10001]
* gltK_2 (SGBXF1_01139): glutamate/aspartate transport system permease protein [K10002]
* glnM_3 (SGBXF1_01140): glutamate/aspartate transport system permease protein [K10003]
* glnQ_4 (SGBXF1_01138): glutamate/aspartate transport system ATP-binding protein [K10004; EC 7.4.2.1]
* crp (SGBXF1_04522): CRP/FNR family transcriptional regulator, cyclic AMP receptor protein [K10914]
* cimH_1 (SGBXF1_02113): malate:Na+ symporter [K11616]
* yiaO (SGBXF1_00132): TRAP-type transport system periplasmic protein [K11688]
* tolC_2 (SGBXF1_04214): outer membrane protein [K12340]
* ttrS (SGBXF1_00985): two-component system, LuxR family, sensor histidine kinase TtrS [K13040; EC 2.7.13.3]
* ttrR (SGBXF1_00984): two-component system, LuxR family, response regulator TtrR [K13041]
* paaF_2 (SGBXF1_04654): DSF synthase [K13816]
* wzc_1 (SGBXF1_01551): tyrosine-protein kinase Etk/Wzc [K16692; EC 2.7.10.3]
* wzc_2 (SGBXF1_02934): tyrosine-protein kinase Etk/Wzc [K16692; EC 2.7.10.3]
* yedZ (SGBXF1_04361): methionine sulfoxide reductase heme-binding subunit [K17247]
* acrB_2 (SGBXF1_03567): multidrug efflux pump [K18324]
* mdtD_2 (SGBXF1_03623): MFS transporter, DHA2 family, multidrug resistance protein [K18326]
* pfeA (SGBXF1_03173): Ferric enterobactin receptor precursor [K19611]
* siaT_1 (SGBXF1_00131): TRAP-type transport system permease protein [K21393]
* fecI (SGBXF1_02328): RNA polymerase sigma-19 factor, ECF subfamily [K23514]
* yjiY (SGBXF1_00524): pyruvate/proton symporter [K23676]
* wzb (SGBXF1_01550): low molecular weight protein-tyrosine phosphatase [K25307; EC 3.1.3.48]
* mzrA (SGBXF1_04271): modulator protein MzrA [K25864]
* yehU (SGBXF1_04528): two-component system, LytTR family, low-concentration pyruvate sensor kinase [K27882; EC 2.7.13.3]
* yehT (SGBXF1_04527): two-component system, LytTR family, low-concentration pyruvate response regulator [K27883]
* ypdA (SGBXF1_03472): two-component system, LytTR family, high-concentration pyruvate sensor kinase [K27884; EC 2.7.13.3]
* ypdB (SGBXF1_03473): two-component system, LytTR family, high-concentration pyruvate response regulator [K27885]

The pathway described above: Two-component system - Serratia grimesii
KEGG pathway sgri02020
Class: Environmental Information Processing > Signal transduction

Two-component signal transduction systems enable bacteria to sense, respond, and adapt to changes in their environment or in their intracellular state. Each two-component system consists of a sensor protein-histidine kinase (HK) and a response regulator (RR). In the prototypical two-component pathway, the sensor HK phosphorylates its own conserved His residue in response to a signal(s) in the environment. Subsequently, the phosphoryl group of HK is transferred onto a specific Asp residue on the RR. The activated RR can then effect changes in cellular physiology, often by regulating gene expression. Two-component pathways thus often enable cells to sense and respond to stimuli by inducing changes in transcription.
